Pathway: Glycerophospholipid metabolism - Syntrophobacter fumaroxidans
KEGG pathway sfu00564
Organism: Syntrophobacter fumaroxidans (Prokaryotes > Bacteria > Thermodesulfobacteriota > Syntrophobacter)
Projected from a reference pathway through KEGG orthologs, so not all of it need apply to this organism.
Class: Metabolism > Lipid metabolism

## Phosphatidylethanolamine (PE) biosynthesis, PA => PS => PE (module M00093, complete in this genome)
1. Phosphatidate => CDP-diacylglycerol. CTP + Phosphatidate <=> Diphosphate + CDP-diacylglycerol (R01799, EC 2.7.7.41). Catalysed by phosphatidate cytidylyltransferase: Sfum_1783.
2. CDP-diacylglycerol => Phosphatidylserine. CDP-diacylglycerol + L-Serine <=> CMP + Phosphatidylserine (R01800, EC 2.7.8.8). Catalysed by CDP-diacylglycerol---serine O-phosphatidyltransferase: Sfum_2986, Sfum_3028.
3. Phosphatidylserine => Phosphatidylethanolamine. Phosphatidylserine <=> Phosphatidylethanolamine + CO2 (R02055, EC 4.1.1.65). Catalysed by phosphatidylserine decarboxylase: Sfum_2902, Sfum_2985, Sfum_3027.

## Further reactions
  sn-Glycero-3-phosphocholine => sn-Glycerol 3-phosphate + Choline. sn-Glycero-3-phosphocholine + H2O <=> Choline + sn-Glycerol 3-phosphate (R01030, EC 3.1.4.46). Catalysed by glycerophosphoryl diester phosphodiesterase: Sfum_0868.
  sn-Glycerol 3-phosphate <=> Glycerone phosphate. sn-Glycerol 3-phosphate + NAD+ <=> Glycerone phosphate + NADH + H+ (R00842, EC 1.1.1.94). Catalysed by glycerol-3-phosphate dehydrogenase (NAD(P)+): Sfum_2691.
  1-Acyl-sn-glycerol 3-phosphate => Phosphatidate. Phosphatidate + CoA <=> 1-Acyl-sn-glycerol 3-phosphate + Acyl-CoA (R02241, EC 2.3.1.51). Catalysed by 1-acyl-sn-glycerol-3-phosphate acyltransferase: Sfum_0871, Sfum_0937, Sfum_1596.
  sn-Glycerol 3-phosphate <=> Glycerone phosphate. sn-Glycerol 3-phosphate + NADP+ <=> Glycerone phosphate + NADPH + H+ (R00844, EC 1.1.1.94). Catalysed by glycerol-3-phosphate dehydrogenase (NAD(P)+): Sfum_2691.
  sn-Glycerol 3-phosphate <=> Glycerone phosphate. sn-Glycerol 3-phosphate + FAD <=> Glycerone phosphate + FADH2 (R00848, EC 1.1.5.3). Catalysed by glycerol-3-phosphate dehydrogenase: Sfum_3499; glycerol-3-phosphate dehydrogenase subunit B: Sfum_3498.
  sn-Glycerol 3-phosphate => 1-Acyl-sn-glycerol 3-phosphate. sn-Glycerol 3-phosphate + Acyl-CoA <=> 1-Acyl-sn-glycerol 3-phosphate + CoA (R00851, EC 2.3.1.15). Catalysed by glycerol-3-phosphate O-acyltransferase: Sfum_3097.
  sn-Glycero-3-phosphoethanolamine => Ethanolamine + sn-Glycerol 3-phosphate. sn-Glycero-3-phosphoethanolamine + H2O <=> Ethanolamine + sn-Glycerol 3-phosphate (R01470, EC 3.1.4.46). Catalysed by glycerophosphoryl diester phosphodiesterase: Sfum_0868.
  CDP-diacylglycerol => Phosphatidylglycerophosphate. CDP-diacylglycerol + sn-Glycerol 3-phosphate <=> CMP + Phosphatidylglycerophosphate (R01801, EC 2.7.8.5). Catalysed by CDP-diacylglycerol---glycerol-3-phosphate 3-phosphatidyltransferase: Sfum_0049, Sfum_3077.
  Phosphatidylglycerophosphate => Phosphatidylglycerol. Phosphatidylglycerophosphate + H2O <=> Phosphatidylglycerol + Orthophosphate (R02029, EC 3.1.3.27). Catalysed by phosphatidylglycerophosphatase A: Sfum_2321.
  CDP-diacylglycerol + Phosphatidylglycerol => Cardiolipin. Phosphatidylglycerol + CDP-diacylglycerol <=> Cardiolipin + CMP (R02030, EC 2.7.8.41). Catalysed by cardiolipin synthase (CMP-forming): Sfum_0423.
  Phosphatidylglycerol => Cardiolipin. 2 Phosphatidylglycerol <=> Cardiolipin + Glycerol (R07390, EC 2.7.8.-). Catalysed by cardiolipin synthase A/B: Sfum_0242.

## Modules complete in this genome
  Phosphatidylethanolamine (PE) biosynthesis, PA => PS => PE (M00093)
